Pathway: Biotin metabolism - Rathayibacter iranicus
KEGG pathway ria00780
Organism: Rathayibacter iranicus (Prokaryotes > Bacteria > Actinomycetota > Rathayibacter)
The steps and any description are KEGG's general ones. This genome's genes are matched to them by orthology.
Class: Metabolism > Metabolism of cofactors and vitamins

[Reactions]
- Malonyl-[acp] methyl ester => 3-Ketoglutaryl-[acp] methyl ester. Malonyl-[acp] methyl ester + Malonyl-[acyl-carrier protein] <=> 3-Ketoglutaryl-[acp] methyl ester + CO2 + Acyl-carrier protein (R10115, EC 2.3.1.179). Catalysed by 3-oxoacyl-[acyl-carrier-protein] synthase II: C7V51_00475, C7V51_05585, C7V51_07090.
- Glutaryl-[acp] methyl ester => 3-Ketopimeloyl-[acp] methyl ester. Glutaryl-[acp] methyl ester + Malonyl-[acyl-carrier protein] <=> 3-Ketopimeloyl-[acp] methyl ester + CO2 + Acyl-carrier protein (R10119, EC 2.3.1.179). Catalysed by 3-oxoacyl-[acyl-carrier-protein] synthase II: C7V51_00475, C7V51_05585, C7V51_07090.
- Dethiobiotin => Biotin. Dethiobiotin + Sulfur donor + 2 S-Adenosyl-L-methionine + 2 e- + 2 H+ <=> Biotin + 2 L-Methionine + 2 5'-Deoxyadenosine (R01078, EC 2.8.1.6). Catalysed by biotin synthase: C7V51_14920.
- Biotin => Biotinyl-5'-AMP. ATP + Biotin <=> Diphosphate + Biotinyl-5'-AMP (R01074, EC 6.3.4.15). Catalysed by BirA family transcriptional regulator, biotin operon repressor / biotin---[acetyl-CoA-carboxylase] ligase: C7V51_07920.
- Biotinyl-5'-AMP => Holo-[carboxylase]. Biotinyl-5'-AMP + Apo-[carboxylase] <=> AMP + Holo-[carboxylase] (R05145, EC 6.3.4.15). Catalysed by BirA family transcriptional regulator, biotin operon repressor / biotin---[acetyl-CoA-carboxylase] ligase: C7V51_07920.
